RNA processing > pre-RNA splicing > U2-type-intron-specific major spliceosome > U2 small nuclear ribonucleoprotein particle (snRNP) > pre-mRNA splicing factor (SF1)
Marchantia polymorpha, MapMan bin assignment (MapMan store resource 538)

Identifier: 16.1.1.2.8
Parent bin: RNA processing > pre-RNA splicing > U2-type-intron-specific major spliceosome > U2 small nuclear ribonucleoprotein particle (snRNP)

Genes assigned to this bin (2):
- mapoly0009s0189
- mapoly0033s0137
